Organism: Pisum sativum
Source: MapMan bin assignment (PLAZA 5.0)

Activity (9):
Psat1g194640, Psat1g212240, Psat4g082560, Psat5g019120, Psat6g218680, Psat6g218720, Psat6g218800, Psat6g218920, Psat6g218960

Activity (12):
Psat4g131360, Psat5g259960, Psat3g093200, Psat0s853g0080, Psat5g260000, Psat4g043720, Psat1g077560, Psat7g118560, Psat4g177080, Psat7g164920, Psat2g116360, Psat1g200000

Activity (1):
Psat1g025480

Activity (4):
Psat5g027280, Psat5g028640, Psat6g235760, Psat5g230720

Phytosulfokine activity (5):
Psat0s2637g0040, Psat2g172320, Psat5g241880, Psat6g214400, Psat7g007360

Activity (4):
Psat4g087360, Psat7g145280, Psat5g091280, Psat4g087640

Activity (7):
Psat1g151320, Psat4g058560, Psat4g192840, Psat6g015560, Psat6g015640, Psat6g016040, Psat7g087280

Activity (4):
Psat0s791g0120, Psat5g273880, Psat1g202560, Psat7g116520

Activity (1):
Psat3g042400

Activity (3):
Psat5g052920, Psat0ss8330g0280, Psat1g161320

Activity (19):
Psat0s1027g0040, Psat0s1868g0040, Psat0s3774g0040, Psat0s503g0080, Psat0s5432g0040, Psat2g090800, Psat2g132720, Psat3g142120, Psat3g164200, Psat4g035400, Psat4g058720, Psat4g119000, Psat5g065200, Psat5g082240, Psat5g166200, Psat5g292200, Psat6g190040, Psat7g050080, Psat7g050120

Activity (2):
Psat1g151160, Psat6g142440

MapMan bin: Phytohormone action > signalling peptides > NCRP (non-cysteine-rich-peptide) category
Identifier: 11.10.1
Parent bin: Phytohormone action > signalling peptides
Child terms with annotated genes: Phytohormone action > signalling peptides > NCRP (non-cysteine-rich-peptide) category > PIP/PIPL-peptide activity (9); Phytohormone action > signalling peptides > NCRP (non-cysteine-rich-peptide) category > CLE-peptide activity (12); Phytohormone action > signalling peptides > NCRP (non-cysteine-rich-peptide) category > IMA/FEP-peptide activity (1); Phytohormone action > signalling peptides > NCRP (non-cysteine-rich-peptide) category > PNP-peptide activity (4); Phytohormone action > signalling peptides > NCRP (non-cysteine-rich-peptide) category > phytosulfokine activity (5); Phytohormone action > signalling peptides > NCRP (non-cysteine-rich-peptide) category > CEP-peptide activity (4); Phytohormone action > signalling peptides > NCRP (non-cysteine-rich-peptide) category > CIF-peptide activity (7); Phytohormone action > signalling peptides > NCRP (non-cysteine-rich-peptide) category > IDL-peptide activity (4); Phytohormone action > signalling peptides > NCRP (non-cysteine-rich-peptide) category > DVL/ROT-peptide activity (1); Phytohormone action > signalling peptides > NCRP (non-cysteine-rich-peptide) category > TDL-peptide activity (3); Phytohormone action > signalling peptides > NCRP (non-cysteine-rich-peptide) category > GLV/RGF/CLEL-peptide activity (19); Phytohormone action > signalling peptides > NCRP (non-cysteine-rich-peptide) category > CLE-TDIF-peptide activity (2)
